Glycolysis (SMP0520092, PW547573)

Organism: Acetomicrobium hydrogeniformans
Category: Metabolite Pathway / Metabolic
Propagated by homology from SMP0290558

Summary
Glycolysis is a metabolic pathway consisting of ten reactions that convert glucose to pyruvate, releasing energy to form ATP and NADH. It occurs in two phases: the chemical priming phase and the energy-yielding phase. In the priming phase, D-glucose, which can be imported or derived from galactose metabolism, is phosphorylated to glucose-6-phosphate by a hexokinase-like enzyme, using ATP. This is then converted to fructose-6-phosphate, which is further phosphorylated to fructose-1,6-bisphosphate by 6-phosphofructokinase, also using ATP. Aldolase then splits fructose-1,6-bisphosphate into dihydroxyacetone phosphate and glyceraldehyde-3-phosphate, which can interconvert via triosephosphate isomerase. In the energy-yielding phase, glyceraldehyde-3-phosphate is converted to 1,3-bisphosphoglycerate by glyceraldehyde-3-phosphate dehydrogenase, producing NADH in the process. ATP is generated when 1,3-bisphosphoglycerate is converted to 3-phosphoglycerate. Further steps involve the conversion of 3-phosphoglycerate to 2-phosphoglycerate by phosphoglycerate mutase, followed by conversion to phosphoenolpyruvate by enolase. Finally, pyruvate kinase converts phosphoenolpyruvate to pyruvate, producing ATP in the process. Pyruvate then participates in further metabolic pathways, including pyruvate metabolism, tyrosine metabolism, and the synthesis of pantothenate and CoA.

Proteins
Transporter; Glucose-6-phosphate isomerase; 1-phosphofructokinase; Glyceraldehyde-3-phosphate dehydrogenase; Phosphoglycerate kinase; Enolase; Pyruvate kinase; Pgi

Genes in the diagram
GX397_05125, pgi, pfkB, GX397_03505, pgk, GX397_04140, eno, HMPREF1705_03257

Compounds and other labels in the diagram
1,3-bisphosphoglycerate; 2-Phosphoglyceric acid; 3-Phosphoglyceric acid; Acetyl-CoA; Adenosine diphosphate; Adenosine triphosphate; D-Glucose; D-Glyceraldehyde 3-phosphate; Dihydroxyacetone phosphate; Fructose 1,6-bisphosphate; Fructose 6-phosphate; Hydrogen Ion; NAD; NADH; Phosphate; Phosphoenol pyruvate; Protein; Pyruvate; Pyruvic acid; Water